Organism: Protomyces lactucae-debilis. Proteins placed by automatic annotation (unreviewed entries).

Other members. Genes: BCR37DRAFT_370089 (A0A1Y2F6G3)

Pathway: L-lysine degradation via saccharopine pathway (amino-acid degradation) in Protomyces lactucae-debilis.
